Organism: Oryza brachyantha
Source: MapMan bin assignment (PLAZA 5.0)

Genes assigned to this bin (2):
- LOC102705911 (glycerol-3-phosphate 2-O-acyltransferase 6-like)
- LOC102717665 (glycerol-3-phosphate 2-O-acyltransferase 6-like)

MapMan bin: Cell wall organisation > cutin and suberin > cuticular lipid formation > monoacylglyceryl ester monomer biosynthesis > cutin sn-glycerol-3-phosphate acyltransferase
Identifier: 21.9.1.5.1
Parent bin: Cell wall organisation > cutin and suberin > cuticular lipid formation > monoacylglyceryl ester monomer biosynthesis
